Organism: Kribbella turkmenica. Proteins placed by automatic annotation (unreviewed entries).

Member: pyridoxal 5'-phosphate synthase (glutamine hydrolyzing) (EC 4.3.3.6). Genes: pdxS (E1218_03740, A0A4R4XG49)
  aldehydo-D-ribose 5-phosphate + D-glyceraldehyde 3-phosphate + L-glutamine = pyridoxal 5'-phosphate + L-glutamate + phosphate + 3 H2O + H(+) [RHEA:31507]
Member: pyridoxal 5'-phosphate synthase (glutamine hydrolyzing) (EC 4.3.3.6); glutaminase (EC 3.5.1.2). Genes: pdxT (E1218_03750, A0A4R4XG12)
  aldehydo-D-ribose 5-phosphate + D-glyceraldehyde 3-phosphate + L-glutamine = pyridoxal 5'-phosphate + L-glutamate + phosphate + 3 H2O + H(+) [RHEA:31507]
  L-glutamine + H2O = L-glutamate + NH4(+) [RHEA:15889]

Pathway: pyridoxal 5'-phosphate biosynthesis (cofactor biosynthesis) in Kribbella turkmenica.
